Glutathione biosynthesis in Aliiroseovarius pelagivivens

Class: Sulfur metabolism. Proteins placed by automatic annotation (unreviewed entries).

Sub-pathway: glutathione from L-cysteine and L-glutamate
Step 2 of 2: glutathione synthase (EC 6.3.2.3). Genes: gshB (ALP8811_00367, A0A2R8AH66)
  gamma-L-glutamyl-L-cysteine + glycine + ATP = glutathione + ADP + phosphate + H(+) [RHEA:13557]
